Bacterial cellulose biosynthesis in Chromobacterium alticapitis

Class: Glycan metabolism. Proteins placed by automatic annotation (unreviewed entries).

Member: cellulose synthase (UDP-forming) (EC 2.4.1.12). Genes: bcsA (C2I19_06125, A0A2S5DIM2)
  [(1->4)-beta-D-glucosyl](n) + UDP-alpha-D-glucose = [(1->4)-beta-D-glucosyl](n+1) + UDP + H(+) [RHEA:19929]
Other members. Genes: C2I19_18405 (A0A2S5DBR2), C2I19_06130 (A0A2S5DIQ2)
